Organism: Brassica oleracea
Source: MapMan bin assignment (PLAZA 5.0)

Sensing and signalling (33):
BolC2t11435H, BolC9t55127H, BolC6t39264H, BolC3t17479H, BolC6t39505H, BolC9t59140H, BolC2t12493H, BolC9t60128H, BolC8t50550H, BolC6t38592H, BolC6t40133H, BolC7t46685H, BolC6t39725H, BolC5t31024H, BolC1t00149H, BolC5t30287H, BolC4t26768H, BolC8t49216H, BolC3t18266H, BolC8t51835H, BolC8t49540H, BolC8t47527H, BolC1t03398H, BolC7t46668H, BolC8t49869H,
BolC2t09051H, BolC3t20168H, BolC4t24503H, BolC7t44127H, BolC3t13244H, BolC6t38300H, BolC2t08552H, BolC8t49422H

MapMan bin: External stimuli response > gravity
Identifier: 26.3
Parent bin: External stimuli response
Child terms with annotated genes: External stimuli response > gravity > sensing and signalling (33)
